# Lipid metabolism > galactolipid and sulfolipid biosynthesis > phosphatidate phosphatase

Organism: Prasinoderma coloniale
Source: MapMan bin assignment (PLAZA 5.0)

Genes assigned to this bin (1):
- PRCOL_00005391

Identifier: 5.3.1
Parent bin: Lipid metabolism > galactolipid and sulfolipid biosynthesis
